L-tryptophan biosynthesis in Lysinibacillus halotolerans

Class: Amino-acid biosynthesis. Proteins placed by automatic annotation (unreviewed entries).

Sub-pathway: L-tryptophan from chorismate
Step 1 of 5: anthranilate synthase (EC 4.1.3.27). Genes: trpE (EC501_08695, A0A3M8H9X6)
  chorismate + L-glutamine = anthranilate + pyruvate + L-glutamate + H(+) [RHEA:21732]
Step 2 of 5: anthranilate phosphoribosyltransferase (EC 2.4.2.18). Genes: trpD (EC501_11495, A0A3M8H7T5)
  N-(5-phospho-beta-D-ribosyl)anthranilate + diphosphate = 5-phospho-alpha-D-ribose 1-diphosphate + anthranilate [RHEA:11768]
Step 3 of 5: phosphoribosylanthranilate isomerase (EC 5.3.1.24). Genes: trpF (EC501_11505, A0A3M8H7D6)
  N-(5-phospho-beta-D-ribosyl)anthranilate = 1-(2-carboxyphenylamino)-1-deoxy-D-ribulose 5-phosphate [RHEA:21540]
Step 4 of 5: indole-3-glycerol-phosphate synthase (EC 4.1.1.48). Genes: trpC (EC501_11500, A0A3M8H8A9)
  1-(2-carboxyphenylamino)-1-deoxy-D-ribulose 5-phosphate + H(+) = (1S,2R)-1-C-(indol-3-yl)glycerol 3-phosphate + CO2 + H2O [RHEA:23476]
Step 5 of 5: tryptophan synthase (EC 4.2.1.20). Genes: trpB (EC501_11510, A0A3M8H7D3), trpA (EC501_11515, A0A3M8H7G2)
  (1S,2R)-1-C-(indol-3-yl)glycerol 3-phosphate + L-serine = D-glyceraldehyde 3-phosphate + L-tryptophan + H2O [RHEA:10532]
